GMP biosynthesis in Theileria equi strain WA

Class: Purine metabolism. Proteins placed by automatic annotation (unreviewed entries).

Other members. Genes: BEWA_040250 (L1LEW5)
